Pathway: Galactose metabolism - Drosophila arizonae
KEGG pathway daz00052
Organism: Drosophila arizonae (Eukaryotes > Animals > Insects > Diptera)
Projected from a reference pathway through KEGG orthologs, so not all of it need apply to this organism.
Class: Metabolism > Carbohydrate metabolism

## Galactose degradation, Leloir pathway, galactose => alpha-D-glucose-1P (module M00632, partly present)
Step 1: D-Galactose <=> alpha-D-Galactose (R10619, EC 5.1.3.3). Catalysed by aldose 1-epimerase: 108613456, 108614127, 108614462, 108619258.
Step 2: alpha-D-Galactose => alpha-D-Galactose 1-phosphate. Reaction R01092. No gene is listed for this step.
Step 3: alpha-D-Galactose 1-phosphate + UDP-glucose <=> UDP-alpha-D-galactose + D-Glucose 1-phosphate. UDP-glucose + alpha-D-Galactose 1-phosphate <=> D-Glucose 1-phosphate + UDP-alpha-D-galactose (R00955, EC 2.7.7.12). Catalysed by UDPglucose--hexose-1-phosphate uridylyltransferase: Galt (108610818).
Step 4: UDP-alpha-D-galactose <=> UDP-glucose. UDP-glucose <=> UDP-alpha-D-galactose (R00291, EC 5.1.3.2). Catalysed by UDP-glucose 4-epimerase: Gale (108613217).

## Further reactions
  D-Galactose <=> Galactitol. D-Galactose + NADH + H+ <=> Galactitol + NAD+ (R01093, EC 1.1.1.21). Catalysed by aldehyde reductase: 108613040, 108613175, Akr1B (108613176), 108616577.
  D-Tagatose 6-phosphate <=> D-Tagatose 1,6-bisphosphate. D-Tagatose 6-phosphate + ATP <=> D-Tagatose 1,6-bisphosphate + ADP (R03236, EC 2.7.1.11). Catalysed by 6-phosphofructokinase 1: Pfk (108615857).
  D-Tagatose 6-phosphate <=> D-Tagatose 1,6-bisphosphate. CTP + D-Tagatose 6-phosphate <=> CDP + D-Tagatose 1,6-bisphosphate (R03237, EC 2.7.1.11). Catalysed by 6-phosphofructokinase 1: Pfk.
  D-Tagatose 6-phosphate <=> D-Tagatose 1,6-bisphosphate. UTP + D-Tagatose 6-phosphate <=> UDP + D-Tagatose 1,6-bisphosphate (R03238, EC 2.7.1.11). Catalysed by 6-phosphofructokinase 1: Pfk.
  D-Tagatose 6-phosphate <=> D-Tagatose 1,6-bisphosphate. ITP + D-Tagatose 6-phosphate <=> IDP + D-Tagatose 1,6-bisphosphate (R03239, EC 2.7.1.11). Catalysed by 6-phosphofructokinase 1: Pfk.
  D-Galactose <=> Galactitol. D-Galactose + NADPH + H+ <=> Galactitol + NADP+ (R01095, EC 1.1.1.21). Catalysed by aldehyde reductase: 108613040, 108613175, Akr1B, 108616577.
  Lactose => alpha-D-Glucose + D-Galactose. Lactose + H2O <=> alpha-D-Glucose + D-Galactose (R01678, EC 3.2.1.23). Catalysed by beta-galactosidase: Gal (108610623), Ect3 (108621889).
  alpha-D-Glucose <=> alpha-D-Glucose 6-phosphate. ATP + alpha-D-Glucose <=> ADP + alpha-D-Glucose 6-phosphate (R01786, EC 2.7.1.1). Catalysed by hexokinase: Hex-C (108615851), Hex-A (108618904), 108620838, 108621834, 108621835.
  alpha-D-Glucose 6-phosphate <=> alpha-D-Glucose. alpha-D-Glucose 6-phosphate + H2O <=> alpha-D-Glucose + Orthophosphate (R01788, EC 3.1.3.9). Catalysed by glucose-6-phosphatase: G6P (108609522).
  Sucrose => D-Glucose + D-Fructose. Sucrose + H2O <=> D-Fructose + D-Glucose (R00801, EC 3.2.1.20). Catalysed by alpha-glucosidase: 108610181, Mal-B1 (108610182), 108617131, Mal-A4 (108617434), Mal-A3 (108617444), Mal-A2 (108617553), 108620783.
  D-Glucose 1-phosphate <=> UDP-glucose. UTP + D-Glucose 1-phosphate <=> Diphosphate + UDP-glucose (R00289, EC 2.7.7.9). Catalysed by UTP--glucose-1-phosphate uridylyltransferase: UGP (108612917).
  D-Glucose 1-phosphate <=> alpha-D-Glucose 6-phosphate (R00959, EC 5.4.2.2). Catalysed by phosphoglucomutase: Pgm1 (108614121).
